Protein homeostasis > ubiquitin-proteasome system > ubiquitin-fold protein conjugation > Cullin-based ubiquitylation complexes > CUL3-BTB E3 ubiquitin ligase complexes > BTB/POZ substrate adaptor activities > substate adaptor (LRB)
Sorghum bicolor, MapMan bin assignment (PLAZA 5.0)

Identifier: 19.2.2.8.2.2.2
Parent bin: Protein homeostasis > ubiquitin-proteasome system > ubiquitin-fold protein conjugation > Cullin-based ubiquitylation complexes > CUL3-BTB E3 ubiquitin ligase complexes > BTB/POZ substrate adaptor activities

Genes assigned to this bin (2):
- LOC8073063 (BTB/POZ domain-containing protein POB1)
- LOC8078360 (BTB/POZ domain-containing protein POB1)
